# Biosynthesis of unsaturated fatty acids - Pacificitalea manganoxidans
KEGG pathway cmag01040
Organism: Pacificitalea manganoxidans (Prokaryotes > Bacteria > Alphaproteobacteria > Pacificitalea)
The steps and any description are KEGG's general ones. This genome's genes are matched to them by orthology.
Class: Metabolism > Lipid metabolism

Reactions:
* Palmitoyl-CoA => Hexadecanoic acid. Palmitoyl-CoA + H2O <=> CoA + Hexadecanoic acid (R01274, EC 3.1.2.2, 3.1.2.20, 3.1.2.-). Catalysed by acyl-CoA thioesterase I: CBW24_12780; acyl-CoA thioesterase II: CBW24_07285.
